Glutathione biosynthesis in Vibrio aquaticus

Class: Sulfur metabolism. Proteins placed by automatic annotation (unreviewed entries).

Sub-pathway: glutathione from L-cysteine and L-glutamate
Step 1 of 2: glutamate--cysteine ligase (EC 6.3.2.2). Genes: gshA (EJ063_19795, A0A3S0PZA0)
  L-cysteine + L-glutamate + ATP = gamma-L-glutamyl-L-cysteine + ADP + phosphate + H(+) [RHEA:13285]
Step 2 of 2: glutathione synthase (EC 6.3.2.3). Genes: gshB (EJ063_13765, A0A3S0P5A1)
  gamma-L-glutamyl-L-cysteine + glycine + ATP = glutathione + ADP + phosphate + H(+) [RHEA:13557]
